One subsystem of 2126346.6 (emmamglass/ProbioticsAndWomensHealth), a genome-scale metabolic model of Peterkaempfera bronchialis: 5 reactions and 10 genes.
The model file names no subsystems; reactions are grouped by the subsystem or pathway that their identifiers have in BiGG, VMH, KEGG or MetaCyc, so a group may be only a fragment of its pathway.
The model names genes by KEGG entries, such as stri:C7M71_004400. These are probably homologs, not this organism's own genes.

reaction | equation | compartment | EC | gene rule | PMID
1-deoxy-1-imino-D-erythrose 4-phosphate synthase | Aminofructose 6-phosphate + ribose-5-phosphate ⇌ Iminoerythrose 4-phosphate + Sedoheptulose7-phosphate | cytosol | 2.2.1.1 | stri:C7M71_004400 or rfa:A3L23_04943 or stri:C7M71_004395 or apv:Apar_0129 or stri:C7M71_002220 or stri:C7M71_023505 or stri:C7M71_002225 | -
carbamoyl-phosphate:ansamitocinoside-P-3 carbamoyltransferase | AGP-3 + Carbamoylphosphate ⇌ 4''-O-Carbamoyl ansamitocinoside P-3 + Phosphate | cytosol | 2.1.3.- | apre:CNX65_16245 | -
carbamoyl-phosphate:20-O-methyl-19-chloroproansamitocin carbamoyltransferase | 20-O-methyl-19-chloroproansamitocin + Carbamoylphosphate ⇌ N-desmethyl-4,5-desepoxy-maytansinol + Phosphate | cytosol | 2.1.3.- | apre:CNX65_16245 | -
R09854 | Isobutyryl-CoA + N-desmethyl-4,5-desepoxy-maytansinol ⇌ N-demethyl--4,5-desepoxy-ansamitocin P-3 + CoA | cytosol | - | ami:Amir_3191 | -
S-adenosyl-L-methionine:N-demethylansamitocin-P-3 N-methyltransferase | N-demethyl-AP-3 + S-Adenosyl-L-methionine ⇌ C15003P3 + S-Adenosyl-homocysteine + H+ | cytosol | 2.1.1.- | apre:CNX65_16190 | -

Subsystem: Biosynthesis of ansamycins